Histidine metabolism - Ylistrum balloti (Ballot's saucer scallop)
KEGG pathway yba00340
Organism: Ylistrum balloti (Ballot's saucer scallop) (Eukaryotes > Animals > other Protostomes > Mollusks)
The steps and any description are KEGG's general ones. This genome's genes are matched to them by orthology.
Only part of this genome's gene assignments is listed here.
Class: Metabolism > Amino acid metabolism

[Histidine degradation, histidine => N-formiminoglutamate => glutamate (module M00045, complete in this genome)]
(1) L-Histidine => Urocanate. L-Histidine <=> Urocanate + Ammonia (R01168, EC 4.3.1.3). Catalysed by histidine ammonia-lyase: 132556483.
(2) Urocanate => 4-Imidazolone-5-propanoate. 4-Imidazolone-5-propanoate <=> Urocanate + H2O (R02914, EC 4.2.1.49). Catalysed by urocanate hydratase: 132550934.
(3) 4-Imidazolone-5-propanoate => N-Formimino-L-glutamate. 4-Imidazolone-5-propanoate + H2O <=> N-Formimino-L-glutamate (R02288, EC 3.5.2.7). Catalysed by imidazolonepropionase: 132561542.
(4) N-Formimino-L-glutamate => N-Formyl-L-glutamate. Reaction R02286.
(5) N-Formyl-L-glutamate => L-Glutamate. Reaction R00525.
* Alternative to steps 4-5: N-Formimino-L-glutamate <=> L-Glutamate. 5-Formiminotetrahydrofolate + L-Glutamate <=> Tetrahydrofolate + N-Formimino-L-glutamate (R02287, EC 2.1.2.5). Catalysed by glutamate formiminotransferase / formiminotetrahydrofolate cyclodeaminase: 132560502.

[Further reactions]
* L-Histidinol phosphate => L-Histidinol. L-Histidinol phosphate + H2O <=> L-Histidinol + Orthophosphate (R03013, EC 3.1.3.15). Catalysed by inositol-phosphate phosphatase / L-galactose 1-phosphate phosphatase / histidinol-phosphatase: 132564867.
* L-Histidinol => L-Histidinal. L-Histidinol + NAD+ <=> L-Histidinal + NADH + H+ (R03012, EC 1.1.1.23). Catalysed by histidinol dehydrogenase: 132564259.
* L-Histidinal => L-Histidine. L-Histidinal + H2O + NAD+ <=> L-Histidine + NADH + H+ (R01163, EC 1.1.1.23). Catalysed by histidinol dehydrogenase: 132564259.
* N(pi)-Methyl-L-histidine => beta-Alanyl-N(pi)-methyl-L-histidine. ATP + N(pi)-Methyl-L-histidine + beta-Alanine <=> ADP + Orthophosphate + beta-Alanyl-N(pi)-methyl-L-histidine (R03286, EC 6.3.2.11). Catalysed by carnosine synthase: 132564320.
* Imidazole-4-acetaldehyde => Imidazole-4-acetate. Imidazole-4-acetaldehyde + NAD+ + H2O <=> Imidazole-4-acetate + NADH + H+ (R04065, EC 1.2.1.3). Catalysed by aldehyde dehydrogenase (NAD+): 132545794; aldehyde dehydrogenase family 7 member A1: 132557920.
* L-Histidine => Carnosine. ATP + L-Histidine + beta-Alanine <=> ADP + Orthophosphate + Carnosine (R01164, EC 6.3.2.11). Catalysed by carnosine synthase: 132564320.
* Carnosine => L-Histidine. Carnosine + H2O <=> beta-Alanine + L-Histidine (R01166, EC 3.4.13.18). Catalysed by cytosolic nonspecific dipeptidase: 132548949.
* L-Histidine => Histamine. L-Histidine <=> Histamine + CO2 (R01167, EC 4.1.1.22). Catalysed by histidine decarboxylase: 132556158.
* Histamine => Imidazole-4-acetaldehyde. Histamine + Oxygen + H2O <=> Imidazole-4-acetaldehyde + Ammonia + Hydrogen peroxide (R02150, EC 1.4.3.22). Catalysed by diamine oxidase: 132544525, 132547475, 132563861.
* N-Methylhistamine => Methylimidazole acetaldehyde. N-Methylhistamine + H2O + Oxygen <=> Methylimidazole acetaldehyde + Ammonia + Hydrogen peroxide (R04674, EC 1.4.3.22). Catalysed by diamine oxidase: 132544525, 132547475, 132563861.
* Carnosine => beta-Alanyl-N(pi)-methyl-L-histidine. S-Adenosyl-L-methionine + Carnosine <=> S-Adenosyl-L-homocysteine + beta-Alanyl-N(pi)-methyl-L-histidine (R02144, EC 2.1.1.22). Catalysed by carnosine N-methyltransferase: 132553777.

[Modules complete in this genome]
* Histidine degradation, histidine => N-formiminoglutamate => glutamate (M00045)
